# Cellular respiration > glycolysis > cytosolic glycolysis > phosphofructokinase activities > ATP-dependent phosphofructokinase

Organism: Oryza sativa Japonica Group
Source: MapMan bin assignment (MapMan store resource 541)

Genes assigned to this bin (5):
- LOC4339369 (ATP-dependent 6-phosphofructokinase 6)
- LOC4340153 (ATP-dependent 6-phosphofructokinase 3)
- LOC4338034 (ATP-dependent 6-phosphofructokinase 6)
- LOC4327196 (ATP-dependent 6-phosphofructokinase 6)
- LOC4327301 (ATP-dependent 6-phosphofructokinase 6)

Identifier: 2.1.1.1.1
Parent bin: Cellular respiration > glycolysis > cytosolic glycolysis > phosphofructokinase activities
